Organism: Bos taurus

Inferred computationally, by protein orthology, from the curated human pathway; names of forms and residue numbers follow that pathway's proteins.

Steps (the source gives no order; links and order are inferred where one step's product is used by another), forming a cycle whose starting point here is arbitrary:

Reaction 1: CANX dissociates from IL27:EBI3
Inputs: CANX:EBI3:IL27
Outputs: IL27:EBI3 + CANX
Compartment: endoplasmic reticulum lumen
Where:
  CANX:EBI3:IL27 = complex of CANX:EBI3, IL27
  CANX:EBI3 = complex of EBI3, CANX
  IL27:EBI3 = complex of IL27, EBI3
PMID: 9342359, 12121660
Next: step 4, step 2

Reaction 2: CANX binds EBI3
Inputs: EBI3 + CANX
Outputs: CANX:EBI3
Compartment: endoplasmic reticulum lumen
PMID: 8483502, 9342359, 8551575
Next: step 3
Leads on, in another pathway, to: EBI3:CANX binds IL12A

Reaction 3: EBI3:CANX binds IL27
Inputs: CANX:EBI3 + IL27
Outputs: CANX:EBI3:IL27
Compartment: endoplasmic reticulum lumen
PMID: 12121660, 8551575
Next: step 1

Reaction 4: IL27:EBI3 (IL27) is secreted to the extracellular space
Inputs: IL27:EBI3 [endoplasmic reticulum lumen]
Outputs: IL27:EBI3 [extracellular region]
PMID: 12121660, 8551575
Next: step 5

Reaction 5: IL27:EBI3 binds IL27RA:IL6ST
Inputs: IL27RA:JAK1 [plasma membrane] + IL27:EBI3 [extracellular region] + IL6ST:JAK1, JAK2, (TYK2) [plasma membrane]
Outputs: IL27:EBI3:IL27RA:JAK1:IL6ST:JAK1,JAK2,(TYK2) [plasma membrane]
Inhibited by: IL27RA [extracellular region]
Where:
  IL27RA:JAK1 = complex of JAK1, IL27RA
  IL6ST:JAK1, JAK2, (TYK2) = complex of JAK1, JAK2, (TYK2), IL6ST
  JAK1, JAK2, (TYK2) = any of JAK1, JAK2, TYK2
  IL27:EBI3:IL27RA:JAK1:IL6ST:JAK1,JAK2,(TYK2) = complex of IL27RA:JAK1, IL27:EBI3, IL6ST:JAK1, JAK2, (TYK2)
PMID: 24771852, 14764690, 27119567
Next: step 7, step 6

Reaction 6: Interleukin-27 dissociates from Interleukin-27 receptor
Inputs: IL27:EBI3:IL27RA:JAK1:IL6ST:JAK1,JAK2,(TYK2) [plasma membrane]
Outputs: IL27RA:JAK1 [plasma membrane] + IL27:EBI3 [extracellular region] + IL6ST:JAK1, JAK2, (TYK2) [plasma membrane]
Inhibited by: IL27 [extracellular region]
PMID: 27119567
Next: step 5

Reaction 7: JAK1, JAK2, TYK2 in IL27:EBI3:IL27RA:JAK1:IL6ST:(JAK1,JAK2,TYK2) are phosphorylated
Inputs: IL27:EBI3:IL27RA:JAK1:IL6ST:JAK1,JAK2,(TYK2) [plasma membrane] + 4 ATP [cytosol]
Outputs: 4 ADP [cytosol] + IL27:EBI3:IL27RA:p-JAK1:IL6ST:p-JAK1,p-JAK2,p-TYK2 [plasma membrane]
Catalyst: IL27:EBI3:IL27RA:JAK1:IL6ST:JAK1,JAK2,(TYK2) [plasma membrane], transmembrane receptor protein tyrosine kinase activity (EC 2.7.10.1)
Where:
  IL27:EBI3:IL27RA:p-JAK1:IL6ST:p-JAK1,p-JAK2,p-TYK2 = complex of IL6ST:(p-JAK1:p-JAK2:p-TYK2), IL27RA:p-JAK1, IL27:EBI3
  IL6ST:(p-JAK1:p-JAK2:p-TYK2) = complex of p-JAK1:p-JAK2:p-TYK2, IL6ST
  p-JAK1:p-JAK2:p-TYK2 = any of p-JAK2, p-TYK2, p-JAK1
  p-JAK2: with phosphorylated residue
  p-TYK2: with phosphorylated residue
  p-JAK1: with phosphorylated residue
  IL27RA:p-JAK1 = complex of p-JAK1, IL27RA
PMID: 18389480, 12734330
Next: step 8

Reaction 8: IL27RA and IL6ST are phosphorylated after IL27:IL27 receptor interaction and JAK's phosphorylation
Inputs: IL27:EBI3:IL27RA:p-JAK1:IL6ST:p-JAK1,p-JAK2,p-TYK2 [plasma membrane] + 2 ATP [cytosol]
Outputs: 2 ADP [cytosol] + IL27:EBI3:p-Y611-IL27RA:p-JAK1:p-Y-IL6ST:p-JAK1,p-JAK2,p-TYK2 [plasma membrane]
Catalyst: IL27:EBI3:IL27RA:p-JAK1:IL6ST:p-JAK1,p-JAK2,p-TYK2 [plasma membrane], transmembrane receptor protein tyrosine kinase activity (EC 2.7.10.1)
Where:
  IL27:EBI3:p-Y611-IL27RA:p-JAK1:p-Y-IL6ST:p-JAK1,p-JAK2,p-TYK2 = complex of p-Y611-IL27RA:p-JAK1, IL27:EBI3, p-Y-IL6ST:p-JAK1,p-JAK2,p-TYK2
  p-Y611-IL27RA:p-JAK1 = complex of p-JAK1, phospho-IL27RA
  phospho-IL27RA: with O4'-phospho-L-tyrosine at 611
  p-Y-IL6ST:p-JAK1,p-JAK2,p-TYK2 = complex of phospho-IL6ST {O4'-phospho-L-tyrosine}, p-JAK1:p-JAK2:p-TYK2
PMID: 18389480, 11983158, 14764690, 12734330
Next: step 9

Reaction 9: STAT1, STAT3 bind p-Y611-IL27RA from Interleukin-27:Interleukin-27 receptor complex
Inputs: IL27:EBI3:p-Y611-IL27RA:p-JAK1:p-Y-IL6ST:p-JAK1,p-JAK2,p-TYK2 [plasma membrane] + STAT1 [cytosol] + STAT3 [cytosol]
Outputs: IL27:EBI3:p-Y611-IL27RA:p-JAK1:p-Y-IL6ST:p-JAK1,p-JAK2,p-Y-TYK2:STAT1:STAT3 [plasma membrane]
Where:
  IL27:EBI3:p-Y611-IL27RA:p-JAK1:p-Y-IL6ST:p-JAK1,p-JAK2,p-Y-TYK2:STAT1:STAT3 = complex of IL27:EBI3:p-Y611-IL27RA:p-JAK1:p-Y-IL6ST:p-JAK1,p-JAK2,p-TYK2, STAT1, STAT3
PMID: 14565860, 12734330
Next: step 10

Reaction 10: STAT3 and STAT1 are phosphorylated by JAKs after IL27:IL27R interaction
Inputs: 2 ATP [cytosol] + IL27:EBI3:p-Y611-IL27RA:p-JAK1:p-Y-IL6ST:p-JAK1,p-JAK2,p-Y-TYK2:STAT1:STAT3 [plasma membrane]
Outputs: 2 ADP [cytosol] + p-Y701-STAT1:p-Y705-STAT3:IL27:EBI3:p-Y611-IL27RA:p-JAK1:p-Y-IL6ST:p-JAK1,p-JAK2,p-TYK2 [plasma membrane]
Catalyst: IL27:EBI3:p-Y611-IL27RA:p-JAK1:p-Y-IL6ST:p-JAK1,p-JAK2,p-Y-TYK2:STAT1:STAT3 [plasma membrane], transmembrane receptor protein tyrosine kinase activity (EC 2.7.10.1)
Where:
  p-Y701-STAT1:p-Y705-STAT3:IL27:EBI3:p-Y611-IL27RA:p-JAK1:p-Y-IL6ST:p-JAK1,p-JAK2,p-TYK2 = complex of phospho-STAT3(1-770) {O4'-phospho-L-tyrosine at 705}, phospho-STAT1(1-750) {O4'-phospho-L-tyrosine at 701}, p-Y611-IL27RA:p-JAK1, IL27:EBI3, p-Y-IL6ST:p-JAK1,p-JAK2,p-TYK2
PMID: 14565860, 18389480, 18292512
Next: step 11

Reaction 11: p-Y701-STAT1 and p-Y705-STAT3 dissociate from IL27:IL27 receptor
Inputs: p-Y701-STAT1:p-Y705-STAT3:IL27:EBI3:p-Y611-IL27RA:p-JAK1:p-Y-IL6ST:p-JAK1,p-JAK2,p-TYK2 [plasma membrane]
Outputs: phospho-STAT1(1-750) {O4'-phospho-L-tyrosine at 701} [cytosol] + phospho-STAT3(1-770) {O4'-phospho-L-tyrosine at 705} [cytosol] + IL27:EBI3:p-Y611-IL27RA:p-JAK1:p-Y-IL6ST:p-JAK1,p-JAK2,p-Y-TYK2:STAT1:STAT3 [plasma membrane]
PMID: 18389480, 22306691
Next: step 12, step 10

Reaction 12: p-STAT1 binds p-STAT3
Inputs: phospho-STAT1(1-750) {O4'-phospho-L-tyrosine at 701} + phospho-STAT3(1-770) {O4'-phospho-L-tyrosine at 705}
Outputs: p-Y701-STAT1: p-Y-705-STAT3
Compartment: cytosol
Where:
  p-Y701-STAT1: p-Y-705-STAT3 = complex of phospho-STAT3(1-770) {O4'-phospho-L-tyrosine at 705}, phospho-STAT1(1-750) {O4'-phospho-L-tyrosine at 701}
PMID: 20519510, 25992861, 14764690
Next: step 13

Reaction 13: p-Y701-STAT1:p-Y705-STAT3 translocates to the nucleus
Inputs: p-Y701-STAT1: p-Y-705-STAT3 [cytosol]
Outputs: p-Y701-STAT1:p-Y705-STAT3 [nucleoplasm]
Where:
  p-Y701-STAT1:p-Y705-STAT3 = complex of phospho-STAT1(1-750) {O4'-phospho-L-tyrosine at 701}, phospho-STAT3(1-770) {O4'-phospho-L-tyrosine at 705}
PMID: 20519510, 25992861

Reaction 14: IL27 binds CRLF1
Inputs: A0A3Q1MQM6 + IL27
Outputs: CRLF1:IL27
Compartment: cytosol
Where:
  CRLF1:IL27 = complex of A0A3Q1MQM6, IL27
PMID: 19933857
Next: step 15

Reaction 15: CRLF1:IL27 translocates to the extracellular region
Inputs: CRLF1:IL27 [cytosol]
Outputs: CRLF1:IL27 [extracellular region]
PMID: 19933857

Reaction 16: IL27RA dimerizes
Inputs: 2 IL27RA
Outputs: 2xIL27RA
Compartment: plasma membrane
Where:
  2xIL27RA = complex of 2 IL27RA
PMID: 21631431, 20363735

Members (11): A0A3Q1MQM6, CANX, EBI3, IL27, IL27RA, IL6ST, JAK1, JAK2, STAT1, STAT3, TYK2

Name of the pathway: Interleukin-27 signaling
Reactome R-BTA-9020956; GO: interleukin-27-mediated signaling pathway (GO:0070106)

Parent pathway: Interleukin-12 family signaling

PMID: 25861977